Organism: Pythium oligandrum. Proteins placed by automatic annotation (unreviewed entries).

Member: tRNA carboxymethyluridine synthase (EC 2.3.1.311). Genes: Poli38472_008609 (A0A8K1C3V4), Poli38472_000265 (A0A8K1FIY7)
  uridine(34) in tRNA + acetyl-CoA + S-adenosyl-L-methionine + H2O = 5-(carboxymethyl)uridine(34) in tRNA + 5'-deoxyadenosine + L-methionine + CoA + 2 H(+) [RHEA:61020]
Other members. Genes: Poli38472_008843 (A0A8K1C4E4), Poli38472_010048 (A0A8K1C8M6), Poli38472_011909 (A0A8K1FDG3), Poli38472_012851 (A0A8K1FKI4), Poli38472_008164 (A0A8K1FN54)

Pathway: 5-methoxycarbonylmethyl-2-thiouridine-tRNA biosynthesis (trna modification) in Pythium oligandrum.
